Terpenoid backbone biosynthesis - Alcaligenes faecalis ZD02
KEGG pathway afa00900
Organism: Alcaligenes faecalis ZD02 (Prokaryotes > Bacteria > Betaproteobacteria > Alcaligenes)
Projected from a reference pathway through KEGG orthologs, so not all of it need apply to this organism.
Class: Metabolism > Metabolism of terpenoids and polyketides

C5 isoprenoid biosynthesis, non-mevalonate pathway (module M00096, partly present):
Step 1: D-Glyceraldehyde 3-phosphate + Pyruvate <=> 1-Deoxy-D-xylulose 5-phosphate. Pyruvate + D-Glyceraldehyde 3-phosphate <=> 1-Deoxy-D-xylulose 5-phosphate + CO2 (R05636, EC 2.2.1.7). Catalysed by 1-deoxy-D-xylulose-5-phosphate synthase: UZ73_05115.
Step 2: 1-Deoxy-D-xylulose 5-phosphate => 2-C-Methyl-D-erythritol 4-phosphate. 2-C-Methyl-D-erythritol 4-phosphate + NADP+ <=> 1-Deoxy-D-xylulose 5-phosphate + NADPH + H+ (R05688, EC 1.1.1.267). Catalysed by 1-deoxy-D-xylulose-5-phosphate reductoisomerase: UZ73_00415.
Step 3: 2-C-Methyl-D-erythritol 4-phosphate => 4-(Cytidine 5'-diphospho)-2-C-methyl-D-erythritol. 2-C-Methyl-D-erythritol 4-phosphate + CTP <=> 4-(Cytidine 5'-diphospho)-2-C-methyl-D-erythritol + Diphosphate (R05633, EC 2.7.7.60). Catalysed by 2-C-methyl-D-erythritol 4-phosphate cytidylyltransferase: UZ73_03540.
Step 4: 4-(Cytidine 5'-diphospho)-2-C-methyl-D-erythritol => 2-Phospho-4-(cytidine 5'-diphospho)-2-C-methyl-D-erythritol. 4-(Cytidine 5'-diphospho)-2-C-methyl-D-erythritol + ATP <=> 2-Phospho-4-(cytidine 5'-diphospho)-2-C-methyl-D-erythritol + ADP (R05634, EC 2.7.1.148). Catalysed by 4-diphosphocytidyl-2-C-methyl-D-erythritol kinase: ipk (UZ73_07690).
Step 5: 2-Phospho-4-(cytidine 5'-diphospho)-2-C-methyl-D-erythritol => 2-C-Methyl-D-erythritol 2,4-cyclodiphosphate. 2-Phospho-4-(cytidine 5'-diphospho)-2-C-methyl-D-erythritol <=> 2-C-Methyl-D-erythritol 2,4-cyclodiphosphate + CMP (R05637, EC 4.6.1.12). Catalysed by 2-C-methyl-D-erythritol 2,4-cyclodiphosphate synthase: UZ73_03535.
Step 6: 2-C-Methyl-D-erythritol 2,4-cyclodiphosphate => 1-Hydroxy-2-methyl-2-butenyl 4-diphosphate. 2-C-Methyl-D-erythritol 2,4-cyclodiphosphate + 2 Reduced ferredoxin <=> 1-Hydroxy-2-methyl-2-butenyl 4-diphosphate + H2O + 2 Oxidized ferredoxin (R08689, EC 1.17.7.1). Catalysed by (E)-4-hydroxy-3-methylbut-2-enyl-diphosphate synthase: ispG (UZ73_01930). Alternatively: 1-Hydroxy-2-methyl-2-butenyl 4-diphosphate + H2O + Oxidized flavodoxin <=> 2-C-Methyl-D-erythritol 2,4-cyclodiphosphate + Reduced flavodoxin (R10859, EC 1.17.7.3). Catalysed by (E)-4-hydroxy-3-methylbut-2-enyl-diphosphate synthase: ispG.
Step 7: 1-Hydroxy-2-methyl-2-butenyl 4-diphosphate => Isopentenyl diphosphate. 1-Hydroxy-2-methyl-2-butenyl 4-diphosphate + 2 Reduced ferredoxin + 2 H+ <=> Isopentenyl diphosphate + 2 Oxidized ferredoxin + H2O (R05884, EC 1.17.7.4). Catalysed by 4-hydroxy-3-methylbut-2-en-1-yl diphosphate reductase: ispH (UZ73_02995).
Step 8: Isopentenyl diphosphate <=> Dimethylallyl diphosphate. Reaction R01123. No gene is listed for this step.

C10-C20 isoprenoid biosynthesis, bacteria (module M00364, partly present):
Step 1: Dimethylallyl diphosphate + Isopentenyl diphosphate => Geranyl diphosphate. Dimethylallyl diphosphate + Isopentenyl diphosphate <=> Diphosphate + Geranyl diphosphate (R01658, EC 2.5.1.1). Catalysed by farnesyl diphosphate synthase: UZ73_05120.
Step 2: Geranyl diphosphate + Isopentenyl diphosphate => trans,trans-Farnesyl diphosphate. Geranyl diphosphate + Isopentenyl diphosphate <=> Diphosphate + trans,trans-Farnesyl diphosphate (R02003, EC 2.5.1.10). Catalysed by farnesyl diphosphate synthase: UZ73_05120.
Step 3: trans,trans-Farnesyl diphosphate + Isopentenyl diphosphate => Geranylgeranyl diphosphate. Reaction R02061. No gene is listed for this step.

Further reactions:
- Acetyl-CoA <=> Acetoacetyl-CoA. 2 Acetyl-CoA <=> CoA + Acetoacetyl-CoA (R00238, EC 2.3.1.9). Catalysed by acetyl-CoA C-acetyltransferase: UZ73_00660, UZ73_00665, UZ73_04355, UZ73_05530, UZ73_09980, UZ73_11110.
- trans-Anhydromevalonate 5-phosphate => Isopentenyl phosphate. trans-Anhydromevalonate 5-phosphate <=> Isopentenyl phosphate + CO2 (R12895, EC 4.1.1.126). Catalysed by flavin prenyltransferase: UZ73_12805.
- 1-Hydroxy-2-methyl-2-butenyl 4-diphosphate => Dimethylallyl diphosphate. Dimethylallyl diphosphate + 2 Oxidized ferredoxin + H2O <=> 1-Hydroxy-2-methyl-2-butenyl 4-diphosphate + 2 Reduced ferredoxin + 2 H+ (R08210, EC 1.17.7.4). Catalysed by 4-hydroxy-3-methylbut-2-en-1-yl diphosphate reductase: ispH.
- trans,trans-Farnesyl diphosphate => di-trans,poly-cis-Undecaprenyl diphosphate. trans,trans-Farnesyl diphosphate + 8 Isopentenyl diphosphate <=> di-trans,poly-cis-Undecaprenyl diphosphate + 8 Diphosphate (R06447, EC 2.5.1.31). Catalysed by undecaprenyl diphosphate synthase: UZ73_00425.
- trans,trans-Farnesyl diphosphate => all-trans-Octaprenyl diphosphate. trans,trans-Farnesyl diphosphate + 5 Isopentenyl diphosphate <=> all-trans-Octaprenyl diphosphate + 5 Diphosphate (R09248, EC 2.5.1.90). Catalysed by octaprenyl-diphosphate synthase: UZ73_13460.
- S-Farnesyl protein => Protein C-terminal S-farnesyl-L-cysteine. S-Farnesyl protein + H2O <=> Protein C-terminal S-farnesyl-L-cysteine + Peptide (R09845, EC 3.4.24.84). Catalysed by STE24 endopeptidase: UZ73_02275.
